# RNA processing > ribonuclease activities > RNA-dependent RNase P complex > component RPP25/POP6 or RPP20/POP7

Organism: Gossypium hirsutum
Source: MapMan bin assignment (PLAZA 5.0)

Genes assigned to this bin (19):
- Gohir.D11G142700
- Gohir.A08G046700
- Gohir.D03G022151
- Gohir.A01G175400
- Gohir.D01G166400
- Gohir.D05G186750
- Gohir.A04G126600
- Gohir.A05G184000
- Gohir.D01G096100
- Gohir.D12G092700
- Gohir.D11G057900
- Gohir.A12G083400
- Gohir.D04G171500
- Gohir.D01G114625
- Gohir.D01G038600
- Gohir.A11G136400
- Gohir.D08G057200
- Gohir.A11G054400
- Gohir.A01G109300

Identifier: 16.6.3.6
Parent bin: RNA processing > ribonuclease activities > RNA-dependent RNase P complex
